nitrate reduction II (assimilatory)

Organism: Arabidopsis halleri
Source: AhalleriCyc enzyme list, placed on PMN pathways by enzyme name (computationally predicted pathway/genome database)

Identifier: PWY-381
Synonyms: nitrate assimilation
Pathway class: Nitrate Reduction
Evidence in the reference record: computational

Summary (from the reference record of this pathway):
In plants, nitrate is an important source of nitrogen. Nitrate assimilation begins with the uptake of nitrate from the soil by the root. Root epidermal and cortical cells are the first to actively transport nitrate into their cytosols. Nitrate then crosses the endodermis of the root and is released into the xylem. After long distance transport up the xylem, nitrate is again actively transported into the cells of the leaf. Once in the cell, nitrate can be stored in the vacuole (due to toxicity) or reduced to nitrite by the enzyme nitrate reductase (NR). Nitrite is transported into the chloroplast, where it is reduced to ammonia by nitrite reductase (NiR). The final step of the pathway is the incorporation of ammonia into glutamine by glutamine synthetase.

Reactions in order:
1. H+ + nitrate + NADH => nitrite + H2O + NAD+ (EC 1.7.1.1; NITRATE-REDUCTASE-NADH-RXN)
   enzyme: nitrate reductase, encoded by Ah2G29960, Ah1G41980, Ah1G46440
2. nitrite + 6 reduced ferredoxin [iron-sulfur] cluster + 8 H+ => ammonium + 2 H2O + 6 oxidized ferredoxin [iron-sulfur] cluster (EC 1.7.7.1; FERREDOXIN--NITRITE-REDUCTASE-RXN)
   enzyme: ferredoxin--nitrite reductase, encoded by Ah3G37630
3. ammonium + L-glutamate + ATP => H+ + L-glutamine + ADP + phosphate (EC 6.3.1.2; GLUTAMINESYN-RXN)
   enzyme: glutamine synthetase, encoded by Ah6G18050, Ah2G15300, Ah5G23080, Ah7G34490, Ah7G36500, Ah1G46120, Ah3G21460

Genes (11): Ah2G29960, Ah1G41980, Ah1G46440, Ah3G37630, Ah6G18050, Ah2G15300, Ah5G23080, Ah7G34490, Ah7G36500, Ah1G46120, Ah3G21460
